Organism: Thellungiella parvula
Source: PlantRegMap
Method: promoter scan with the factor's binding motif, no further support

Genes with the motif in their promoter (101):
Tp5g22970 Tp2g06300 Tp6g39620 Tp3g09560 Tp7g37430 Tp1g15650 Tp6g13260 Tp6g03100 Tp2g21370 Tp2g13520 Tp6g38770 Tp4g05030 Tp2g08500 Tp1g21020 Tp6g09710 Tp1g11430 Tp4g24870 Tp7g16980 Tp7g01340 Tp7g36080 Tp1g03360 Tp3g03050 Tp1g24950 Tp1g29420 Tp3g05470
Tp6g08130 Tp3g06510 Tp5g29060 Tp1g09700 Tp7g18320 Tp3g28330 Tp3g24060 Tp7g29920 Tp1g34540 Tp7g21730 Tp7g15310 Tp6g00780 Tp3g02110 Tp3g08990 Tp2g05520 Tp1g27620 Tp1g37700 Tp3g33600 Tp1g04380 Tp4g16550 Tp5g25370 Tp5g14700 Tp4g11920 Tp7g24770 Tp6g00450
Tp2g18680 Tp7g23770 Tp1g12460 Tp1g08370 Tp1g26310 Tp6g01340 Tp7g32120 Tp1g09710 Tp5g14780 Tp3g10440 Tp3g12570 Tp7g21220 Tp1g09560 Tp2g27610 Tp1g20510 Tp2g00610 Tp1g21960 Tp1g08730 Tp6g38810 Tp3g15380 Tp7g22230 Tp2g30030 Tp5g06020 Tp1g19530 Tp1g05100
Tp3g33150 Tp4g18010 Tp1g04090 Tp3g05340 Tp7g24040 Tp1g26320 Tp6g29470 Tp7g10910 Tp1g12610 Tp2g01170 Tp1g16720 Tp4g02750 Tp2g27290 Tp6g07440 Tp5g24380 Tp6g36140 Tp5g05570 Tp7g08980 Tp6g38760 Tp6g13490 Tp1g32720 Tp1g26940 Tp2g15470 Tp4g25680 Tp4g12950
Tp1g38100

Regulon: Tp4g03450 targets
